A KEGG organism pathway
Organism: Monomorium pharaonis (pharaoh ant) (Eukaryotes > Animals > Insects > Hymenoptera)
Projected from a reference pathway through KEGG orthologs, so not all of it need apply to this organism.

## Reactions
- 2-Aminoethylphosphonate => CMP-2-aminoethylphosphonate. CTP + 2-Aminoethylphosphonate <=> Diphosphate + CMP-2-aminoethylphosphonate (R04247, EC 2.7.7.14). Catalysed by ethanolamine-phosphate cytidylyltransferase: Pect (105829253).
- CMP-2-aminoethylphosphonate => Diacylglyceryl-2-aminoethylphosphonate. CMP-2-aminoethylphosphonate + 1,2-Diacyl-sn-glycerol <=> CMP + Diacylglyceryl-2-aminoethylphosphonate (R04920, EC 2.7.8.1). Catalysed by ethanolaminephosphotransferase: 105840383; choline/ethanolamine phosphotransferase: bbc (105835416).
- N-Trimethyl-2-aminoethylphosphonate => CMP-N-trimethyl-2-aminoethylphosphonate. CTP + N-Trimethyl-2-aminoethylphosphonate <=> Diphosphate + CMP-N-trimethyl-2-aminoethylphosphonate (R02590, EC 2.7.7.15). Catalysed by choline-phosphate cytidylyltransferase: 105835339.
- CMP-N-trimethyl-2-aminoethylphosphonate => Diacylglyceryl-N-trimethyl-2-aminoethylphosphonate. CMP-N-trimethyl-2-aminoethylphosphonate + 1,2-Diacyl-sn-glycerol <=> CMP + Diacylglyceryl-N-trimethyl-2-aminoethylphosphonate (R04922, EC 2.7.8.2). Catalysed by choline/ethanolamine phosphotransferase: bbc.

This pathway is Phosphonate and phosphinate metabolism - Monomorium pharaonis (pharaoh ant).
KEGG pathway mpha00440
Class: Metabolism > Metabolism of other amino acids

Natural products containing carbon-phosphorous bonds, so-called C-P compounds, are derivatives of phosphonate and phosphinate with substitution of alkyl group for hydrogen of phosphorus-hydrogen bonds. C-P compounds have been found in many organisms, but only protists and bacteria, mostly Actinobacteria, have biosynthetic capacity. A common reaction in the biosynthetic pathway is C-P bond forming reaction from phosphoenolpyruvate (PEP) to phosphonopyruvate (PnPy) catalyzed by PEP phosphomutase. 2-Aminoethylphosphonate (AEP) is the most abundant C-P compound in the natural world. AEP derivatives include phosphonoprotein, phosphonoglycan, and phosphonolipid. Other known C-P compounds are bioactive substances used in medicine (antibiotics) and agriculture (herbicide) such as fosfomycin, FR-33289, rhizocticin, and bialaphos.
